Fatty acid beta-oxidation in Bacillus gaemokensis

Class: Lipid metabolism. Proteins placed by automatic annotation (unreviewed entries).

Member: 3-hydroxyacyl-CoA dehydrogenase (EC 1.1.1.35). Genes: BAGA_11525 (A0A073KF87)
  a (3S)-3-hydroxyacyl-CoA + NAD(+) = a 3-oxoacyl-CoA + NADH + H(+) [RHEA:22432]
